hydroxyjasmonate sulfate biosynthesis

Organism: Zea mays CML52
Source: MaizeGDB_E2P2_CML52 E2P2 pathway table (computationally predicted pathway/genome database)

Identifier: PWY-6235
Synonyms: OHJA sulfate biosynthesis; hydroxyjasmonic acid sulfate biosynthesis
Pathway class: Jasmonate Biosynthesis
Linked pathways: a jasmonate -> jasmonic acid biosynthesis; (-)-jasmonate -> jasmonic acid biosynthesis
Evidence in the reference record: experimental
References: PMID 12637544

Summary (from the reference record of this pathway):
Jasmonates are an important class of compounds, related to jasmonic acid, found in many, if not all, plant species. These compounds may participate in a number of biological processes including resistance to herbivores and some pathogens, senescence, reproductive development, and protection against ozone (reviewed in [PMID 19025383, 16807821, 17513307]). Many different jasmonate precursors and jasmonate derivatives, including trans-12-hydroxyjasmonate (12-OHJA) and a 12-hydroxyjasmonate sulfate (12-OHJA sulfate) have been identified throughout the plant kingdom [PMID 17995915]. No biological activity has been attributed to the sulfated 12-OHJA derivative. Unlike the active compound, methyl JA, a 12-hydroxyjasmonate sulfate does not inhibit germination or root elongation in tomato seedlings [PMID 17995915]. Moreover, this is not likely to be a hydrolyzable storage form of hydroxyjasmonate because the Arabidopsis genome is not predicted to encode sulfatases [PMID 12637544]. The biological relevance of 12-OHJA is more ambiguous. trans-12-hydroxyjasmonate behaves the same as a 12-hydroxyjasmonate sulfate in root growth and germination assays in tomato, suggesting that it is also biologically inactive in that species [PMID 17995915]. However, 12-OHJA can induce tuber formation in potatoes. 12-OHJA also prompts distinct sets of transcriptional changes when compared to other jasmonates in tomato [PMID 17995915]. Neither of these compounds has been functionally characterized in Arabidopsis thaliana. Two enzymes are required for this biological pathway. To date, no hydroxylase capable of catalyzing the formation of trans-12-hydroxyjasmonate or an 11-hydroxyjasmonate have been identified. But, in vitro analyses have led to the indentification of an enzyme, sulfotransferase, capable of acting on both these substrates [PMID 12637544]. As seen with other aspects of the JA biosynthetic pathway, there may be multiple levels of regulation controlling the synthesis of these compounds. For example, transcript levels of the ST2A enzyme are up-regulated by its substrate, trans-12-hydroxyjasmonate indicating a possible feed-forward loop to tightly regulate the level of free 12-OHJA in Arabidopsis thaliana [PMID 12637544].

Reactions in order:
1. a jasmonate + dioxygen + NADPH + H+ => tuberonic acid + NADP+ + H2O (EC 1.14.13.dl; RXN-10450)
   no enzyme is linked to this step in the database
2. tuberonic acid + 3'-phosphoadenylyl-sulfate => adenosine 3',5'-bisphosphate + a 12-hydroxyjasmonate sulfate + H+ (EC 2.8.2; RXN-10451)
   enzyme: enzyme, encoded by Zm00019ab177180

Genes (1): Zm00019ab177180
